A KEGG organism pathway
Organism: Cytobacillus solani (Prokaryotes > Bacteria > Bacilli > Cytobacillus)
Derived from the reference map by orthology, which does not show that the pathway is active here.
Only part of this genome's gene assignments is listed here.

[Reactions]
* L-Selenocysteine => L-Alanine + Hydrogen selenide. L-Selenocysteine + Reduced acceptor <=> Hydrogen selenide + L-Alanine + Acceptor (R03599, EC 4.4.1.16). Catalysed by cysteine desulfurase / selenocysteine lyase: LIS82_11775, LIS82_11815, LIS82_23065, LIS82_27000.
* L-Seryl-tRNA(Sec) + Selenophosphoric acid => L-Selenocysteinyl-tRNA(Sec). L-Seryl-tRNA(Sec) + Selenophosphoric acid <=> L-Selenocysteinyl-tRNA(Sec) + Orthophosphate (R08219, EC 2.9.1.1). Catalysed by L-seryl-tRNA(Ser) seleniumtransferase: selA (LIS82_12880).
* L-Selenocysteine => L-Selenocystathionine. O-Phosphorylhomoserine + L-Selenocysteine <=> L-Selenocystathionine + Orthophosphate (R04944, EC 2.5.1.48). Catalysed by cystathionine gamma-synthase: LIS82_14410.
* L-Selenocystathionine => Selenohomocysteine. L-Selenocystathionine + H2O <=> Selenohomocysteine + Ammonia + Pyruvate (R04941, EC 4.4.1.13). Catalysed by cysteine-S-conjugate beta-lyase: metC (LIS82_14415); cysteine-S-conjugate beta-lyase: LIS82_22495.
* Selenohomocysteine => L-Selenomethionine. Selenohomocysteine + 5-Methyltetrahydropteroyltri-L-glutamate <=> L-Selenomethionine + Tetrahydropteroyltri-L-glutamate (R09365, EC 2.1.1.13, 2.1.1.14). Catalysed by 5-methyltetrahydrofolate--homocysteine methyltransferase: metH (LIS82_14425); 5-methyltetrahydropteroyltriglutamate--homocysteine methyltransferase: LIS82_21355; methionine synthase / methylenetetrahydrofolate reductase (NADH): LIS82_14420.
* L-Selenomethionine => Methaneselenol. L-Selenomethionine + H2O <=> Methaneselenol + Ammonia + 2-Oxobutanoate (R04770, EC 4.4.1.11). Catalysed by methionine-gamma-lyase: megL (LIS82_21080).
* L-Selenomethionine => Selenomethionyl-tRNA(Met). ATP + L-Selenomethionine + tRNA(Met) <=> AMP + Diphosphate + Selenomethionyl-tRNA(Met) (R04773, EC 6.1.1.10). Catalysed by methionyl-tRNA synthetase: metG (LIS82_00240).
* L-Selenocysteine => L-Selenocystathionine. O-Succinyl-L-homoserine + L-Selenocysteine <=> L-Selenocystathionine + Succinate (R04946, EC 2.5.1.48). Catalysed by cystathionine gamma-synthase: LIS82_14410.
* Selenite => Hydrogen selenide. Hydrogen selenide + 3 NADP+ + 3 H2O <=> Selenite + 3 NADPH + 5 H+ (R03596, EC 1.8.1.9). Catalysed by thioredoxin reductase (NADPH): LIS82_03720, trxB (LIS82_23935).
* Methylselenic acid => Methaneselenol. 2 NADPH + 2 H+ + Methylselenic acid <=> 2 NADP+ + 2 H2O + Methaneselenol (R09372, EC 1.8.1.9). Catalysed by thioredoxin reductase (NADPH): LIS82_03720, trxB.

The pathway described above: Selenocompound metabolism - Cytobacillus solani
KEGG pathway csoa00450
Class: Metabolism > Metabolism of other amino acids
